Target: A6IIL5
Organism: Rattus norvegicus (translated from human by orthology)
Evidence: text mining, prediction, high-throughput screens or automatic expansion of pathway diagrams; not curated as such by hand
Identifier: A6IIL5

Text-mined or predicted regulation:
A6HC66 regulates transcription of A6IIL5 [HTRIdb, PAZAR, DoRothEA confidence D; PMID 19828020]
A6K6Z2 induces transcription of A6IIL5 [TFactS, DoRothEA confidence D; PMID 12351634]
Transcription factors without a cited paper, each regulates transcription of A6IIL5: A0A8I6A7Z0, A6KCU0, Esr1, Esr2 [RegNetwork, TRED, DoRothEA confidence D]; A6K2T4 [HOCOMOCO, ReMap, DoRothEA confidence C]; E2f4, Egr1, Ets1, Fos, Foxa1, Hnf4a, Tfap2c [PAZAR, DoRothEA confidence D]; Foxk1, Mef2c, Nfyb [ReMap, DoRothEA confidence D]; Foxp1 [ARACNe-GTEx, PAZAR, DoRothEA confidence D]; Nfya [HOCOMOCO, JASPAR, ReMap, DoRothEA confidence C]